CTP biosynthesis via de novo pathway in Enorma massiliensis

Class: Pyrimidine metabolism. Proteins placed by automatic annotation (unreviewed entries).

Sub-pathway: UDP from UMP (UMPK route)
Step 1 of 1: UMP kinase (EC 2.7.4.22). Genes: pyrH (B5G21_00330, A0A1Y3U8K6)
  UMP + ATP = UDP + ADP [RHEA:24400]

Sub-pathway: CTP from UDP
Step 2 of 2: CTP synthase (glutamine hydrolyzing) (EC 6.3.4.2). Genes: pyrG (B5G21_01295, A0A1Y3U760)
  UTP + L-glutamine + ATP + H2O = CTP + L-glutamate + ADP + phosphate + 2 H(+) [RHEA:26426]
  UTP + NH4(+) + ATP = CTP + ADP + phosphate + 2 H(+) [RHEA:16597]
  L-glutamine + H2O = L-glutamate + NH4(+) [RHEA:15889]
